A KEGG organism pathway
Organism: Corynebacterium maris (Prokaryotes > Bacteria > Actinomycetota > Corynebacterium)
Derived from the reference map by orthology, which does not show that the pathway is active here.

[Reactions]
* 2-Chloromaleylacetate => 2-Maleylacetate. 2-Chloromaleylacetate + NADH <=> 2-Maleylacetate + NAD+ + Cl- (R05355, EC 1.3.1.32). Catalysed by maleylacetate reductase: B841_00415.
* Benzene-1,2,4-triol => 2-Maleylacetate. Benzene-1,2,4-triol + Oxygen <=> 2-Maleylacetate (R03891, EC 1.13.11.37). Catalysed by hydroxyquinol 1,2-dioxygenase: B841_00410.
* 2,5-Dichloro-4-oxohex-2-enedioate => 2-Chloro-3-oxoadipate. 2,5-Dichloro-4-oxohex-2-enedioate + 2 NADH + 2 H+ <=> 2-Chloro-3-oxoadipate + Hydrochloric acid + 2 NAD+ (R06848, EC 1.3.1.32). Catalysed by maleylacetate reductase: B841_00415.
* 2,4-Dichlorophenol => 3,5-Dichlorocatechol. 2,4-Dichlorophenol + Oxygen + NADPH + H+ <=> 3,5-Dichlorocatechol + NADP+ + H2O (R03997, EC 1.14.13.20). Catalysed by 2,4-dichlorophenol 6-monooxygenase: B841_02870.
* 4-Chlorophenol => 4-Chlorocatechol. 4-Chlorophenol + Oxygen + NADPH + H+ <=> 4-Chlorocatechol + NADP+ + H2O (R05441, EC 1.14.13.20). Catalysed by 2,4-dichlorophenol 6-monooxygenase: B841_02870.
* 4-Chlorocatechol => 3-Chloro-cis,cis-muconate. 4-Chlorocatechol + Oxygen <=> 3-Chloro-cis,cis-muconate (R04258, EC 1.13.11.1). Catalysed by catechol 1,2-dioxygenase: B841_10245.
* 3-Chloro-cis,cis-muconate => Protoanemonin. 3-Chloro-cis,cis-muconate <=> Protoanemonin + Hydrochloric acid + CO2 (R05390, EC 5.5.1.1). Catalysed by muconate cycloisomerase: B841_10240.
* 4-Chlorocatechol => 5-Chloro-2-hydroxymuconic semialdehyde. 4-Chlorocatechol + Oxygen <=> 5-Chloro-2-hydroxymuconic semialdehyde (R05406, EC 1.13.11.2). Catalysed by catechol 2,3-dioxygenase: B841_09395.
* Tetrachlorocatechol => Tetrachloro-cis,cis-muconate. Tetrachlorocatechol + Oxygen <=> Tetrachloro-cis,cis-muconate (R09134, EC 1.13.11.1). Catalysed by catechol 1,2-dioxygenase: B841_10245.
* 2,3,5-Trichloromaleylacetate => 2,4-Dichloro-3-oxoadipate. 2,3,5-Trichloromaleylacetate + 2 NADH + 2 H+ <=> 2,4-Dichloro-3-oxoadipate + 2 NAD+ + Hydrochloric acid (R09137, EC 1.3.1.32). Catalysed by maleylacetate reductase: B841_00415.
* 2,3,5-Trichloromaleylacetate => 2,4-Dichloro-3-oxoadipate. 2,3,5-Trichloromaleylacetate + 2 NADPH + 2 H+ <=> 2,4-Dichloro-3-oxoadipate + 2 NADP+ + Hydrochloric acid (R09138, EC 1.3.1.32). Catalysed by maleylacetate reductase: B841_00415.

This pathway is Chlorocyclohexane and chlorobenzene degradation - Corynebacterium maris.
KEGG pathway cmd00361
Class: Metabolism > Xenobiotics biodegradation and metabolism
